Nitrogen metabolism in Fusarium napiforme

Class: Energy metabolism. Proteins placed by automatic annotation (unreviewed entries).

Member: glutamate synthase (NADH) (EC 1.4.1.14). Genes: FNAPI_7676 (A0A8H5J9G9)
  2 L-glutamate + NAD(+) = L-glutamine + 2-oxoglutarate + NADH + H(+) [RHEA:13753]
